D-Amino acid metabolism - Scheffersomyces stipitis
KEGG pathway pic00470
Organism: Scheffersomyces stipitis (Eukaryotes > Fungi > Ascomycetes > Pichiomycetes)
The steps and any description are KEGG's general ones. This genome's genes are matched to them by orthology.
Class: Metabolism > Metabolism of other amino acids

Reactions
cis-4-Hydroxy-D-proline => 1-Pyrroline-4-hydroxy-2-carboxylate. cis-4-Hydroxy-D-proline + Oxygen <=> 1-Pyrroline-4-hydroxy-2-carboxylate + Hydrogen peroxide (R04221, EC 1.4.3.3). Catalysed by D-amino-acid oxidase: IFG3 (PICST_33517), DAO1 (PICST_57912), DAO2 (PICST_83340).
D-Arginine => D-Ornithine. D-Arginine + H2O <=> D-Ornithine + Urea (R02458, EC 3.5.3.10). Catalysed by guanidinobutyrase / D-arginase: SPB2 (PICST_32515), CAR12 (PICST_55948).
D-Ornithine => 5-Amino-2-oxopentanoic acid. D-Ornithine + H2O + Oxygen <=> 5-Amino-2-oxopentanoic acid + Ammonia + Hydrogen peroxide (R02457, EC 1.4.3.3). Catalysed by D-amino-acid oxidase: IFG3, DAO1, DAO2.
D-Arginine => 5-Guanidino-2-oxopentanoate. D-Arginine + H2O + Oxygen <=> 5-Guanidino-2-oxopentanoate + Ammonia + Hydrogen peroxide (R02923, EC 1.4.3.3). Catalysed by D-amino-acid oxidase: IFG3, DAO1, DAO2.
D-Serine <=> Pyruvate. D-Serine <=> Pyruvate + Ammonia (R00221, EC 4.3.1.18). Catalysed by D-serine ammonia-lyase: PICST_35359, PICST_63574.
D-Phenylalanine => N-Acetyl-D-phenylalanine. Acetyl-CoA + D-Phenylalanine <=> CoA + N-Acetyl-D-phenylalanine (R03903, EC 2.3.1.36). Catalysed by D-amino-acid N-acetyltransferase: HPA3 (PICST_60277).
D-Proline => 1-Pyrroline-2-carboxylate. D-Proline + Oxygen <=> 1-Pyrroline-2-carboxylate + Hydrogen peroxide (R02894, EC 1.4.3.3). Catalysed by D-amino-acid oxidase: IFG3, DAO1, DAO2.
